Glutathione metabolism in unclassified Sutterella (metagenomic species pangenome msp_1056)
Subsystem of Gut microbiome atlas model msp_1056, a genome-scale metabolic model of unclassified Sutterella (metagenomic species pangenome msp_1056). It holds 5 reactions.
The model file names no subsystems; reactions are grouped by the subsystem or pathway that their identifiers have in BiGG, VMH, KEGG or MetaCyc, so a group may be only a fragment of its pathway.

1. glutathione hydralase (periplasmic) (rxn00350), EC 2.3.2.2, 3.4.11.4
   H2O + GSH <=> L-Glutamate + Cys-Gly  (cytosol)

2. membrane alanyl aminopeptidase (rxn00650), EC 3.4.11.2, 3.4.11.1, 3.4.11.23, 3.4.13.3
   H2O + Cys-Gly <=> Glycine + L-Cysteine  (cytosol)

3. (5-Glutamyl)-peptide:amino-acid 5-glutamyltransferase (rxn05952), EC 2.3.2.2
   GSH + L-Amino acid <=> Cys-Gly + (5-L-Glutamyl)-L-amino acid  (cytosol)

4. 2'-deoxyribonucleoside-diphosphate:tryparedoxin-disulfide (rxn12053), EC 1.17.4.1
   H2O + 2'-Deoxyribonucleoside diphosphate + Tryparedoxin disulfide => 2 H+ + Ribonucleoside diphosphate + Tryparedoxin  (cytosol)

5. 2'-deoxyribonucleoside-diphosphate:trypanothione-disulfide (rxn12054), EC 1.17.4.1
   TSH + Ribonucleoside diphosphate => H2O + TSST + 2'-Deoxyribonucleoside diphosphate  (cytosol)